Organism: Oryza sativa ssp. indica
Source: MapMan bin assignment (PLAZA 5.0)

Genes assigned to this bin (2):
- OsR498G0305175200.01
- OsR498G1019122600.01

MapMan bin: Protein homeostasis > ubiquitin-proteasome system > membrane-associated protein degradation > ER-associated protein degradation (ERAD) > delivery to proteasome > ubiquitin shuttling factor (DSK2)
Identifier: 19.2.4.2.4.3
Parent bin: Protein homeostasis > ubiquitin-proteasome system > membrane-associated protein degradation > ER-associated protein degradation (ERAD) > delivery to proteasome
